Organism: Schaalia dentiphila ATCC 17982. Proteins placed by automatic annotation (unreviewed entries).

Sub-pathway: L-tryptophan from chorismate
Step 2 of 5: anthranilate phosphoribosyltransferase (EC 2.4.2.18). Genes: trpD (ACTODO_01706, A7BDG5)
  N-(5-phospho-beta-D-ribosyl)anthranilate + diphosphate = 5-phospho-alpha-D-ribose 1-diphosphate + anthranilate [RHEA:11768]
Step 4 of 5: indole-3-glycerol-phosphate synthase (EC 4.1.1.48). Genes: trpC (ACTODO_01372, A7BCJ1)
  1-(2-carboxyphenylamino)-1-deoxy-D-ribulose 5-phosphate + H(+) = (1S,2R)-1-C-(indol-3-yl)glycerol 3-phosphate + CO2 + H2O [RHEA:23476]
Step 5 of 5: tryptophan synthase (EC 4.2.1.20). Genes: trpA (ACTODO_01370, A7BCI9), trpB (ACTODO_01371, A7BCJ0)
  (1S,2R)-1-C-(indol-3-yl)glycerol 3-phosphate + L-serine = D-glyceraldehyde 3-phosphate + L-tryptophan + H2O [RHEA:10532]

Pathway: L-tryptophan biosynthesis (amino-acid biosynthesis) in Schaalia dentiphila ATCC 17982.
